Organism: Spirodela polyrhiza
Source: MapMan bin assignment (MapMan store resource 545)

Genes assigned to this bin (1):
- spipo9g0004000

MapMan bin: Protein modification > phosphorylation > protein kinase (BUD32)
Identifier: 18.4.9
Parent bin: Protein modification > phosphorylation
